Lipopolysaccharide Biosynthesis / Recycling in Cyclobacterium halophilum IBRC M 10761
Subsystem of EMBL GEMs Cyclobacterium halophilum IBRC M 10761, a genome-scale metabolic model of Cyclobacterium halophilum IBRC M 10761. It holds 19 reactions and 13 genes.
The model file names no subsystems; reactions are grouped by the subsystem or pathway that their identifiers have in BiGG, VMH, KEGG or MetaCyc, so a group may be only a fragment of its pathway.

1. 3-deoxy -D-manno-octulosonic -acid 8-phosphate synthase, EC 2.5.1.55
   D-Arabinose 5-phosphate + H2O + Phosphoenolpyruvate => 3-Deoxy-D-manno-octulosonate 8-phosphate + Phosphate  (cytosol)
   Genes: WP_092173953.1

2. 3-deoxy-manno-octulosonate-8-phosphatase, EC 3.1.3.45
   H2O + 3-Deoxy-D-manno-octulosonate 8-phosphate => 3-Deoxy-D-manno-2-octulosonate + Phosphate  (cytosol)
   Genes: WP_092174858.1

3. 3-deoxy-manno-octulosonate cytidylyltransferase, EC 2.7.7.38
   CTP + 3-Deoxy-D-manno-2-octulosonate => CMP-3-deoxy-D-manno-octulosonate + Diphosphate  (cytosol)
   Genes: WP_092178742.1

4. 3-deoxy-D-manno-octulosonic acid transferase, EC 2.4.99.12
   CMP-3-deoxy-D-manno-octulosonate + 2,3,2'3'-Tetrakis(beta-hydroxymyristoyl)-D-glucosaminyl-1,6-beta-D-glucosamine 1,4'-bisphosphate => CMP + H+ + KDO-lipid IV(A)  (cytosol)
   Genes: WP_092170687.1

5. 3-deoxy-D-manno-octulosonic acid transferase, EC 2.4.99.13
   CMP-3-deoxy-D-manno-octulosonate + KDO-lipid IV(A) => CMP + H+ + KDO(2)-lipid IV(A)  (cytosol)
   Genes: WP_092170687.1

6. Endotoxin Synthesis (palmitoleoyl ACP)
   Cis-hexadec-9-enoyl-[acyl-carrier protein] (n-C16:1) + KDO(2)-lipid IV(A) => Acyl carrier protein + KDO(2)-lipid IV(A) with palmitoleoyl  (cytosol)

7. UDP-N-acetylglucosamine acyltransferase, EC 2.3.1.129
   (R)-3-Hydroxytetradecanoyl-[acyl-carrier protein] + UDP-N-acetyl-D-glucosamine <=> Acyl carrier protein + UDP-3-O-(3-hydroxytetradecanoyl)-N-acetylglucosamine  (cytosol)
   Genes: WP_092174075.1 or (WP_010855324.1 and WP_092174075.1)

8. UDP-3-O-acetylglucosamine deacetylase, EC 3.5.1.108
   H2O + UDP-3-O-(3-hydroxytetradecanoyl)-N-acetylglucosamine => Acetate + UDP-3-O-(3-hydroxytetradecanoyl)-D-glucosamine  (cytosol)
   Genes: WP_092174078.1

9. UDP-3-O-(3-hydroxymyristoyl)glucosamine acyltransferase, EC 2.3.1.191
   (R)-3-Hydroxytetradecanoyl-[acyl-carrier protein] + UDP-3-O-(3-hydroxytetradecanoyl)-D-glucosamine => Acyl carrier protein + H+ + UDP-2,3-bis(3-hydroxytetradecanoyl)glucosamine  (cytosol)
   Genes: WP_092174080.1

10. Lipid A disaccaride synthase, EC 2.4.1.182
   2,3-Bis(3-hydroxytetradecanoyl)-beta-D-glucosaminyl 1-phosphate + UDP-2,3-bis(3-hydroxytetradecanoyl)glucosamine => H+ + Lipid A Disaccharide + UDP  (cytosol)
   Genes: WP_092178612.1

11. Tetraacyldisaccharide 4'kinase, EC 2.7.1.130
   ATP + Lipid A Disaccharide => ADP + H+ + 2,3,2'3'-Tetrakis(beta-hydroxymyristoyl)-D-glucosaminyl-1,6-beta-D-glucosamine 1,4'-bisphosphate  (cytosol)
   Genes: WP_092178171.1

12. UDP-sugar hydrolase, EC 3.6.1.54
   H2O + UDP-2,3-bis(3-hydroxytetradecanoyl)glucosamine => 2 H+ + 2,3-Bis(3-hydroxytetradecanoyl)-beta-D-glucosaminyl 1-phosphate + UMP  (cytosol)
   Genes: WP_092168211.1 or WP_092168231.1

13. Endotoxin Synthesis (myristoyl transferase)
   KDO(2)-lipid IV(A) with palmitoleoyl + Myristoyl-ACP (n-C14:0ACP) => Acyl carrier protein + Cold adapted KDO(2)-lipid (A)  (cytosol)

14. Lipid (cold) A transport via ABC system (periplasm)
   ATP [cytosol] + H2O [cytosol] + Cold adapted KDO(2)-lipid (A) [cytosol] => ADP [cytosol] + H+ [cytosol] + Phosphate [cytosol] + Cold adapted KDO(2)-lipid (A) [periplasm]
   Genes: WP_092177845.1

15. Cold lipid A transport via vector (periplasm to extracellular)
   Cold adapted KDO(2)-lipid (A) [periplasm] => Cold adapted KDO(2)-lipid (A) [extracellular space]

16. Galactosyltransferase LPS O antigen biosynthesis
   Undecaprenyl phosphate + UDPgalactose => UMP + Undecaprenyl-diphosphate-galactose  (cytosol)

17. Rhamnosyl transferase LPS O antigen biosynthesis
   DTDP-L-rhamnose + Undecaprenyl-diphosphate-galactose => DTDP + H+ + Undecaprenyl-diphosphate-galactose-rhamnose  (cytosol)

18. Mannosyl transferase LPS O antigen biosynthesis
   GDP-D-mannose + Undecaprenyl-diphosphate-galactose-rhamnose => GDP + H+ + Undecaprenyl-diphosphate-galactose-rhamnose-mannose  (cytosol)

19. Abequosyl transferase LPS O antigen biosynthesis
   Undecaprenyl-diphosphate-galactose-rhamnose-mannose + CDP-abequose => CDP + H+ + Undecaprenyl diphosphate galactose-rhamnose-mannose-abequose  (cytosol)